Viral life cycle - HIV-1 - Oryzomicrobium terrae
KEGG pathway otr03250
Organism: Oryzomicrobium terrae (Prokaryotes > Bacteria > Betaproteobacteria > Oryzomicrobium)
Derived from the reference map by orthology, which does not show that the pathway is active here.
Only part of this genome's gene assignments is listed here.
Class: Genetic Information Processing > Information processing in viruses

[Genes]
- ppiA (OTERR_10640): peptidyl-prolyl cis-trans isomerase A (cyclophilin A) [K03767; EC 5.2.1.8]
